D-Amino acid metabolism - Pseudactinotalea sp. HY158
KEGG pathway psei00470
Organism: Pseudactinotalea sp. HY158 (Prokaryotes > Bacteria > Actinomycetota > Pseudactinotalea)
The steps and any description are KEGG's general ones. This genome's genes are matched to them by orthology.
Class: Metabolism > Metabolism of other amino acids

[Reactions]
L-Alanine <=> D-Alanine (R00401, EC 5.1.1.1). Catalysed by Alr-MurF fusion protein: alr (GCE65_13505).
D-Alanine => D-Alanyl-D-alanine. ATP + 2 D-Alanine <=> ADP + Orthophosphate + D-Alanyl-D-alanine (R01150, EC 6.3.2.4). Catalysed by D-alanine-D-alanine ligase: GCE65_05365.
D-Glutamine => D-Glutamate. D-Glutamine + H2O <=> D-Glutamate + Ammonia (R01579, EC 3.5.1.2). Catalysed by glutaminase: glsA (GCE65_07895); phosphoribosylformylglycinamidine synthase subunit PurQ / glutaminase: purQ (GCE65_14855).
D-Glutamate => UDP-N-acetylmuramoyl-L-alanyl-D-glutamate. ATP + UDP-N-acetylmuramoyl-L-alanine + D-Glutamate <=> ADP + Orthophosphate + UDP-N-acetylmuramoyl-L-alanyl-D-glutamate (R02783, EC 6.3.2.9). Catalysed by UDP-N-acetylmuramoylalanine--D-glutamate ligase: murD (GCE65_10165).
L-Glutamate <=> D-Glutamate (R00260, EC 5.1.1.3). Catalysed by glutamate racemase: GCE65_12300.
D-Phenylalanine => Phenylpyruvate. D-Phenylalanine + H2O + Quinone <=> Phenylpyruvate + Ammonia + Hydroquinone (R01374, EC 1.4.5.1). Catalysed by D-amino-acid dehydrogenase: GCE65_03800, GCE65_15320.
LL-2,6-Diaminoheptanedioate <=> meso-2,6-Diaminoheptanedioate (R02735, EC 5.1.1.7). Catalysed by diaminopimelate epimerase: GCE65_10295.
meso-2,6-Diaminoheptanedioate => L-Lysine. meso-2,6-Diaminoheptanedioate <=> L-Lysine + CO2 (R00451, EC 4.1.1.20). Catalysed by diaminopimelate decarboxylase: lysA (GCE65_04730).
